Dopamine biosynthesis in Strix occidentalis caurina

Class: Catecholamine biosynthesis. Proteins placed by automatic annotation (unreviewed entries).

Other members. Genes: ENSSOCG00000002526.1 (A0A8D0EPW0)
